Organism: Duganella aquatilis. Proteins placed by automatic annotation (unreviewed entries).

Member: long-chain-acyl-CoA dehydrogenase (EC 1.3.8.8); medium-chain acyl-CoA dehydrogenase (EC 1.3.8.7). Genes: GJ698_01950 (A0A844CRF1)
  a long-chain 2,3-saturated fatty acyl-CoA + oxidized [electron-transfer flavoprotein] + H(+) = a long-chain (2E)-enoyl-CoA + reduced [electron-transfer flavoprotein] [RHEA:17721]
  a medium-chain 2,3-saturated fatty acyl-CoA + oxidized [electron-transfer flavoprotein] + H(+) = a medium-chain (2E)-enoyl-CoA + reduced [electron-transfer flavoprotein] [RHEA:14477]
Member: 3-hydroxyacyl-CoA dehydrogenase (EC 1.1.1.35). Genes: GJ698_11520 (A0A844CWE3), GJ698_23390 (A0A844D1S5)
  a (3S)-3-hydroxyacyl-CoA + NAD(+) = a 3-oxoacyl-CoA + NADH + H(+) [RHEA:22432]
Other members. Genes: GJ698_05795 (A0A844D1G0)

Pathway: fatty acid beta-oxidation (lipid metabolism) in Duganella aquatilis.
